Organism: Westerdykella ornata. Proteins placed by automatic annotation (unreviewed entries).

Sub-pathway: prephenate from chorismate
Step 1 of 1: chorismate mutase (EC 5.4.99.5). Genes: EI97DRAFT_403940 (A0A6A6JBX7)
  chorismate = prephenate [RHEA:13897]

Pathway: prephenate biosynthesis (metabolic intermediate biosynthesis) in Westerdykella ornata.
